N(7)-methylguanine-tRNA biosynthesis in Lysobacter arseniciresistens ZS79

Class: tRNA modification. Proteins placed by automatic annotation (unreviewed entries).

Member: tRNA (guanine(46)-N(7))-methyltransferase (EC 2.1.1.33). Genes: trmB (N799_08075, A0A0A0F2P9)
  guanosine(46) in tRNA + S-adenosyl-L-methionine = N(7)-methylguanosine(46) in tRNA + S-adenosyl-L-homocysteine [RHEA:42708]
